A KEGG organism pathway
Organism: Caulobacter sp. K31 (Prokaryotes > Bacteria > Alphaproteobacteria > Caulobacter)
The steps and any description are KEGG's general ones. This genome's genes are matched to them by orthology.

[Genes]
* Caul_4808: membrane bound O-acyl transferase MBOAT family protein [K19294]
* Caul_1539: Undecaprenyl-phosphate glucose phosphotransferase [K20997]
* Caul_3752: serine O-acetyltransferase [K00640; EC 2.3.1.30]
* Caul_4820: Undecaprenyl-phosphate galactose phosphotransferase [K16566]
* Caul_4805: glycosyl transferase family 2 [K16557; EC 2.4.-.-]
* Caul_4806: conserved hypothetical protein [K16558; EC 2.-.-.-]
* Caul_4811: glycosyl transferase family 2 [K16556; EC 2.4.-.-]
* Caul_4812: glycosyl transferase family 2 [K16555; EC 2.4.-.-]
* Caul_4804: ExoV-like protein [K16563]

The pathway described above: Exopolysaccharide biosynthesis - Caulobacter sp. K31
KEGG pathway cak00543
Class: Metabolism > Glycan biosynthesis and metabolism
